Organism: Lactobacillus kimbladii. Proteins placed by automatic annotation (unreviewed entries).

Sub-pathway: acetyl-CoA from myo-inositol
Step 2 of 7: myo-inosose-2 dehydratase (EC 4.2.1.44). Genes: iolE (JF75_02520, A0A0F4LMT0)
  scyllo-inosose = 3D-3,5/4-trihydroxycyclohexane-1,2-dione + H2O [RHEA:14065]

Pathway: myo-inositol degradation into acetyl-CoA (polyol metabolism) in Lactobacillus kimbladii.
